Coenzyme metabolism > iron-sulfur cluster assembly machinery > mitochondrial ISC system > assembly phase > cysteine desulfurase (NFS1)
Chenopodium quinoa, MapMan bin assignment (MapMan store resource 546)

Identifier: 7.11.2.1.1
Parent bin: Coenzyme metabolism > iron-sulfur cluster assembly machinery > mitochondrial ISC system > assembly phase

Genes assigned to this bin (1):
- aur62007967-ra
